Organism: Micromonospora cremea. Proteins placed by automatic annotation (unreviewed entries).

Sub-pathway: NH(3) and pyruvate from L-alanine
Step 1 of 1: alanine dehydrogenase (EC 1.4.1.1). Genes: SAMN04489832_7193 (A0A1N6BCX6)
  L-alanine + NAD(+) + H2O = pyruvate + NH4(+) + NADH + H(+) [RHEA:18405]

Pathway: L-alanine degradation via dehydrogenase pathway (amino-acid degradation) in Micromonospora cremea.
